MIRBASE_MIR8725
Gossypium raimondii, PlantGSEA

Predicted targets of miR8725

Genes (7):
Gorai.007G001700, Gorai.003G179500, Gorai.004G161300, Gorai.006G215300, Gorai.004G182400, Gorai.005G110200, Gorai.012G175000
